Organism: Falsiroseomonas bella. Proteins placed by automatic annotation (unreviewed entries).

Member: tRNA (guanine(46)-N(7))-methyltransferase (EC 2.1.1.33). Genes: trmB (DFH01_04340, A0A317FIE3)
  guanosine(46) in tRNA + S-adenosyl-L-methionine = N(7)-methylguanosine(46) in tRNA + S-adenosyl-L-homocysteine [RHEA:42708]

Pathway: N(7)-methylguanine-tRNA biosynthesis (trna modification) in Falsiroseomonas bella.
